L-arginine biosynthesis in Halorubrum cibi

Class: Amino-acid biosynthesis. Proteins placed by automatic annotation (unreviewed entries).

Sub-pathway: N(2)-acetyl-L-ornithine from L-glutamate
Step 3 of 4: N-acetyl-gamma-glutamyl-phosphate reductase (EC 1.2.1.38). Genes: argC (SAMN06264867_104243, A0A521CJ53)
  N-acetyl-L-glutamate 5-semialdehyde + phosphate + NADP(+) = N-acetyl-L-glutamyl 5-phosphate + NADPH + H(+) [RHEA:21588]

Sub-pathway: carbamoyl phosphate from bicarbonate
Step 1 of 1: carbamoyl-phosphate synthase (glutamine-hydrolyzing) (EC 6.3.5.5). Genes: carA (SAMN06264867_10531, A0A521CQ16)
  hydrogencarbonate + L-glutamine + 2 ATP + H2O = carbamoyl phosphate + L-glutamate + 2 ADP + phosphate + 2 H(+) [RHEA:18633]
  L-glutamine + H2O = L-glutamate + NH4(+) [RHEA:15889]
Step 1 of 1: carbamoyl-phosphate synthase (glutamine-hydrolyzing) (EC 6.3.5.5); carbamoyl-phosphate synthase (ammonia) (EC 6.3.4.16). Genes: carB (SAMN06264867_10261, A0A521B6S2)
  hydrogencarbonate + L-glutamine + 2 ATP + H2O = carbamoyl phosphate + L-glutamate + 2 ADP + phosphate + 2 H(+) [RHEA:18633]
  hydrogencarbonate + NH4(+) + 2 ATP = carbamoyl phosphate + 2 ADP + phosphate + 2 H(+) [RHEA:18029]

Sub-pathway: L-arginine from L-ornithine and carbamoyl phosphate
Step 2 of 3: argininosuccinate synthase (EC 6.3.4.5). Genes: argG (SAMN06264867_104239, A0A521CIP4)
  L-citrulline + L-aspartate + ATP = 2-(N(omega)-L-arginino)succinate + AMP + diphosphate + H(+) [RHEA:10932]
Step 3 of 3: argininosuccinate lyase (EC 4.3.2.1). Genes: argH (SAMN06264867_104240, A0A521CIQ6)
  2-(N(omega)-L-arginino)succinate = fumarate + L-arginine [RHEA:24020]

Not placed at a step:
Member: [amino-group carrier protein]-L-2-aminoadipate 6-kinase (EC 2.7.2.17); [amino-group carrier protein]-L-glutamate 6-kinase (EC 2.7.2.19). Genes: lysZ (SAMN06264867_104244, A0A521CJ20)
  [amino-group carrier protein]-C-terminal-N-(1,4-dicarboxybutan-1-yl)-L-glutamine + ATP = [amino-group carrier protein]-C-terminal-N-(1-carboxy-5-phosphooxy-5-oxopentan-1-yl)-L-glutamine + ADP [RHEA:41944]
  [amino-group carrier protein]-C-terminal-gamma-(L-glutamyl)-L-glutamate + ATP = [amino-group carrier protein]-C-terminal-gamma-(5-phospho-L-glutamyl)-L-glutamate + ADP [RHEA:52632]
Member: [amino-group carrier protein]-gamma-(L-ornithyl)-L-glutamate aminotransferase (EC 2.6.1.124); [amino group carrier protein]-gamma-(L-lysyl)-L-glutamate aminotransferase (EC 2.6.1.118). Genes: lysJ (SAMN06264867_104245, A0A521CJ31)
  [amino-group carrier protein]-C-terminal-gamma-(L-ornithyl)-L-glutamate + 2-oxoglutarate = [amino-group carrier protein]-C-terminal-gamma-(L-glutamyl-5-semialdehyde)-L-glutamate + L-glutamate [RHEA:52672]
  [amino-group carrier protein]-C-terminal-gamma-(L-lysyl)-L-glutamate + 2-oxoglutarate = [amino-group carrier protein]-C-terminal-N-(1-carboxy-5-oxopentan-1-yl)-L-glutamine + L-glutamate [RHEA:41952]
Member: [amino group carrier protein]-ornithine hydrolase (EC 3.5.1.132); [amino group carrier protein]-lysine hydrolase (EC 3.5.1.130). Genes: lysK (SAMN06264867_104246, A0A521CJD1)
  [amino-group carrier protein]-C-terminal-gamma-(L-ornithyl)-L-glutamate + H2O = [amino-group carrier protein]-C-terminal-L-glutamate + L-ornithine [RHEA:52676]
  [amino-group carrier protein]-C-terminal-gamma-(L-lysyl)-L-glutamate + H2O = [amino-group carrier protein]-C-terminal-L-glutamate + L-lysine [RHEA:48684]
